phosphatidylcholine acyl editing

Organism: Oryza nivara
Source: OnivaraCyc enzyme list, placed on PMN pathways by enzyme name (computationally predicted pathway/genome database)

Identifier: PWY-6803
Pathway class: Fatty Acid and Lipid Biosynthesis
Linked pathways: a long-chain fatty acyl-CoA -> diacylglycerol and triacylglycerol biosynthesis; an acyl-CoA -> diacylglycerol and triacylglycerol biosynthesis
Evidence in the reference record: computational

Summary (from the reference record of this pathway):
Triacyglycerols (TAG) from vegetable oils are a major source of essential fatty acids in human diet, namely polyunsaturated fatty acids (PUFA) linoleate (18:2) and linolenate (18:3). In oilseeds, TAG is synthesized via the Kennedy pathway, where the precursor diacylglycerol (DAG) is de novo synthesized from glycerol-3-phosphate. In addition to the Kennedy pathway, there are several other paths supplying DAG for TAG biosynthesis during seed development in plants [PMID 19329563]. They involve a reverse activity of CDP-choline:1,2-diacylglycerol cholinephosphotransferas, and/or a novel enzyme phosphatidylcholine:diacylglycerol cholinephosphotransferase. Since further desaturation of 18:1 to form 18:2 and 18:3 occurs mainly in phosphatidylcholine (PC), these alternative paths can provide PC-derived DAG species which are enriched in PUFA for TAG synthesis. Further more, an acyl editing (acyl exchange) mechanism also exists that can further enrich PUFA in oilseed TAG [PMID 19329563]. Acyl exchange between acyl-CoA and PC has been detected in a number of plant species including microsomal preparations of developing safflower cotyledons [PMID 6497849] and developing soybean embryos [PMID 19329563]. Further experiments are required to reveal whether a reverse activity of acyl-CoA:lysophosphatidylcholine acyltransferase (LPCAT, 2.3.1.23) or a phospholipase A (3.1.1.4, 3.1.1.32), or both are involved in acyl-CoA and lysophosphatidylcholine generation [PMID 19329563]. In either case, PC-derived acyl-CoAs, which are rich in PUFA, can feed into the Kennedy pathway for TAG synthesis. Lysophosphatidylcholines can be converted back to PC to replenish the PC pool by the forward reaction of 2.3.1.23. In addition, in the forward reaction de novo synthesized acyl-CoAs can be incorporated into PC.

Reactions in order:
1. a phosphatidylcholine + H2O => a 1-lysophosphatidylcholine + a fatty acid + H+ (EC 3.1.1.32; PHOSPHOLIPASE-A1-RXN)
   enzyme: phospholipase A1, encoded by ONIVA02G28410, ONIVA02G28750, ONIVA06G09750, ONIVA06G03640, ONIVA01G32340, ONIVA05G28670, ONIVA05G28680, ONIVA05G18540, ONIVA01G28040, ONIVA01G28050, ONIVA01G28080, ONIVA01G28120, ONIVA05G14670, ONIVA05G15520, ONIVA11G21980, ONIVA11G10480, ONIVA11G10490, ONIVA11G04780, ONIVA12G17700, ONIVA12G17710, ONIVA04G24310, ONIVA10G21120, ONIVA01G51510, ONIVA09G17200, ONIVA09G11830, ONIVA08G14320, ONIVA01G49170, ONIVA08G02770, ONIVA08G00810, ONIVA07G25310, ONIVA03G18330, ONIVA01G45710, ONIVA01G45720, ONIVA01G43620, ONIVA07G14790
2. a phosphatidylcholine + H2O => a 2-lysophosphatidylcholine + a fatty acid + H+ (EC 3.1.1.4; PHOSPHOLIPASE-A2-RXN)
   enzyme: phosphatidylcholine sn-2 acylhydrolase, encoded by ONIVA02G28410, ONIVA05G18540, ONIVA11G19590, ONIVA02G03960, ONIVA11G15850, ONIVA02G03990, ONIVA12G17440, ONIVA10G03450, ONIVA10G03630, ONIVA10G03640, ONIVA10G03660, ONIVA10G03670, ONIVA09G13460, ONIVA09G11830, ONIVA01G49780, ONIVA08G20110, ONIVA08G20120, ONIVA08G20130, ONIVA08G13550, ONIVA03G37650, ONIVA03G34420, ONIVA03G28340, ONIVA03G21950, ONIVA01G45590, ONIVA07G21070, ONIVA07G21080, ONIVA03G09950, ONIVA03G11570, ONIVA01G43620, ONIVA02G41260, ONIVA02G35440
3. a phosphatidylcholine + coenzyme A <=> an acyl-CoA + a 2-lysophosphatidylcholine (EC 2.3.1.23; 2.3.1.23-RXN)
   enzyme: 1-acylglycerophosphocholine O-acyltransferase, encoded by ONIVA02G30590, ONIVA02G19540, ONIVA01G48880, ONIVA02G39780
   follows step 1
4. a long-chain fatty acid + coenzyme A + ATP => a long-chain fatty acyl-CoA + diphosphate + AMP (EC 6.2.1.3; RXN-7904)
   enzyme: Very long-chain acyl-CoA synthetase, encoded by ONIVA01G36120, ONIVA06G03690, ONIVA06G05170, ONIVA01G30470, ONIVA01G28390, ONIVA05G11870, ONIVA12G03850, ONIVA12G02330, ONIVA05G02180, ONIVA11G17100, ONIVA04G29290, ONIVA11G04410, ONIVA04G05740, ONIVA08G18110
   follows step 2, 1

Genes (80): ONIVA02G28410, ONIVA02G28750, ONIVA06G09750, ONIVA06G03640, ONIVA01G32340, ONIVA05G28670, ONIVA05G28680, ONIVA05G18540, ONIVA01G28040, ONIVA01G28050, ONIVA01G28080, ONIVA01G28120, ONIVA05G14670, ONIVA05G15520, ONIVA11G21980, ONIVA11G10480, ONIVA11G10490, ONIVA11G04780, ONIVA12G17700, ONIVA12G17710, ONIVA04G24310, ONIVA10G21120, ONIVA01G51510, ONIVA09G17200, ONIVA09G11830, ONIVA08G14320, ONIVA01G49170, ONIVA08G02770, ONIVA08G00810, ONIVA07G25310, ONIVA03G18330, ONIVA01G45710, ONIVA01G45720, ONIVA01G43620, ONIVA07G14790, ONIVA11G19590, ONIVA02G03960, ONIVA11G15850, ONIVA02G03990, ONIVA12G17440, ONIVA10G03450, ONIVA10G03630, ONIVA10G03640, ONIVA10G03660, ONIVA10G03670, ONIVA09G13460, ONIVA01G49780, ONIVA08G20110, ONIVA08G20120, ONIVA08G20130, ONIVA08G13550, ONIVA03G37650, ONIVA03G34420, ONIVA03G28340, ONIVA03G21950, ONIVA01G45590, ONIVA07G21070, ONIVA07G21080, ONIVA03G09950, ONIVA03G11570, ONIVA02G41260, ONIVA02G35440, ONIVA02G30590, ONIVA02G19540, ONIVA01G48880, ONIVA02G39780, ONIVA01G36120, ONIVA06G03690, ONIVA06G05170, ONIVA01G30470, ONIVA01G28390, ONIVA05G11870, ONIVA12G03850, ONIVA12G02330, ONIVA05G02180, ONIVA11G17100, ONIVA04G29290, ONIVA11G04410, ONIVA04G05740, ONIVA08G18110
